RNA degradation - Paenibacillus larvae
KEGG pathway plv03018
Organism: Paenibacillus larvae (Prokaryotes > Bacteria > Bacilli > Paenibacillus)
Derived from the reference map by orthology, which does not show that the pathway is active here.
Class: Genetic Information Processing > Folding, sorting and degradation

## Genes
  eno (ERIC2_c02630): enolase Eno [K01689; EC 4.2.1.11]
  ERIC2_c21160: polyribonucleotide nucleotidyltransferase [K00962; EC 2.7.7.8]
  rnr (ERIC2_c02660): ribonuclease R [K12573; EC 3.1.13.1]
  cshA1 (ERIC2_c11890): DEAD-box ATP-dependent RNA helicase CshA [K05592; EC 5.6.2.7]
  cshA2 (ERIC2_c40860): DEAD-box ATP-dependent RNA helicase CshA [K05592; EC 5.6.2.7]
  rho (ERIC2_c38970): transcription termination factor Rho [K03628]
  rny (ERIC2_c20890): ribonuclease Y [K18682; EC 3.1.-.-]
  rnjA (ERIC2_c21070): ribonuclease J 1 [K12574; EC 3.1.-.-]
  pfkA (ERIC2_c11750): 6-phosphofructokinase PfkA [K00850; EC 2.7.1.11]
  dnaK (ERIC2_c25640): chaperone protein DnaK [K04043]
  groL (ERIC2_c03660): 60 kDa chaperonin [K04077; EC 5.6.1.7]
  hfq (ERIC2_c26200): RNA-binding protein Hfq [K03666]
